UMP biosynthesis via de novo pathway in Carnobacterium viridans

Class: Pyrimidine metabolism. Proteins placed by automatic annotation (unreviewed entries).

Sub-pathway: (S)-dihydroorotate from bicarbonate
Step 1 of 3: carbamoyl-phosphate synthase (glutamine-hydrolyzing) (EC 6.3.5.5); glutaminase (EC 3.5.1.2). Genes: carA (SAMN04487752_0671, A0A1H0Y3C1)
  hydrogencarbonate + L-glutamine + 2 ATP + H2O = carbamoyl phosphate + L-glutamate + 2 ADP + phosphate + 2 H(+) [RHEA:18633]
  L-glutamine + H2O = L-glutamate + NH4(+) [RHEA:15889]
Step 1 of 3: carbamoyl-phosphate synthase (glutamine-hydrolyzing) (EC 6.3.5.5); carbamoyl-phosphate synthase (ammonia) (EC 6.3.4.16). Genes: carB (SAMN04487752_0672, A0A1H0Y376)
  hydrogencarbonate + L-glutamine + 2 ATP + H2O = carbamoyl phosphate + L-glutamate + 2 ADP + phosphate + 2 H(+) [RHEA:18633]
  hydrogencarbonate + NH4(+) + 2 ATP = carbamoyl phosphate + 2 ADP + phosphate + 2 H(+) [RHEA:18029]
Step 2 of 3: aspartate carbamoyltransferase (EC 2.1.3.2). Genes: pyrB (SAMN04487752_0669, A0A1H0Y378)
  carbamoyl phosphate + L-aspartate = N-carbamoyl-L-aspartate + phosphate + H(+) [RHEA:20013]
Step 3 of 3: dihydroorotase (EC 3.5.2.3). Genes: pyrC (SAMN04487752_0670, A0A1H0Y3P7)
  (S)-dihydroorotate + H2O = N-carbamoyl-L-aspartate + H(+) [RHEA:24296]

Sub-pathway: UMP from orotate
Step 1 of 2: orotate phosphoribosyltransferase (EC 2.4.2.10). Genes: pyrE (SAMN04487752_0675, A0A1H0Y3D4)
  orotidine 5'-phosphate + diphosphate = orotate + 5-phospho-alpha-D-ribose 1-diphosphate [RHEA:10380]
Step 2 of 2: orotidine-5'-phosphate decarboxylase (EC 4.1.1.23). Genes: pyrF (SAMN04487752_0674, A0A1H0Y3B4)
  orotidine 5'-phosphate + H(+) = UMP + CO2 [RHEA:11596]

Not placed at a step:
Member: dihydroorotate oxidase (fumarate) (EC 1.3.98.1). Genes: pyrD (SAMN04487752_0673, A0A1H0Y3E9)
  (S)-dihydroorotate + fumarate = orotate + succinate [RHEA:30059]
  (S)-dihydroorotate + A = orotate + AH2 [RHEA:18073]
